Organism: Homo sapiens

Components:
- HS6ST1 (Heparan-sulfate 6-O-sulfotransferase 1, UniProt O60243)
- LRFN3 (Leucine-rich repeat and fibronectin type-III domain-containing protein 3, UniProt Q9BTN0)

hu.MAP: huMAP3_04832.1
Evidence: machine learning method evidence used in automatic assertion (ECO:0008004)

Complex: Predicted complex HS6ST1-LRFN3
Complex Portal accession: CPX-24824